Target: Tectb
Organism: Mus musculus (translated from human by orthology)
Identifier: O08524
Protein name: Beta-tectorin

Regulation collected from pathway and interaction resources:
Ceacam16 (Cell adhesion molecule CEACAM16) acts on Tectb [CellTalkDB; PMID 25080593]